CMP-3-deoxy-D-manno-octulosonate biosynthesis in Pseudomonas abyssi

Class: Nucleotide-sugar biosynthesis. Proteins placed by automatic annotation (unreviewed entries).

Sub-pathway: CMP-3-deoxy-D-manno-octulosonate from 3-deoxy-D-manno-octulosonate and CTP
Step 1 of 1: 3-deoxy-manno-octulosonate cytidylyltransferase (EC 2.7.7.38). Genes: kdsB (CNQ84_09625, A0A2A3MIB2), kdsB (ASB58_04895, A0A395RC01)
  3-deoxy-alpha-D-manno-oct-2-ulosonate + CTP = CMP-3-deoxy-beta-D-manno-octulosonate + diphosphate [RHEA:23448]
